Multi-process regulation > phosphatidylinositol and inositol phosphate system > degradation > 5-phosphatase activities
Trifolium pratense, MapMan bin assignment (PLAZA 5.0)

Identifier: 27.5.2.4
Parent bin: Multi-process regulation > phosphatidylinositol and inositol phosphate system > degradation
Child terms with annotated genes: Multi-process regulation > phosphatidylinositol and inositol phosphate system > degradation > 5-phosphatase activities > type-I inositol-polyphosphate 5-phosphatase (15); Multi-process regulation > phosphatidylinositol and inositol phosphate system > degradation > 5-phosphatase activities > type-II inositol-polyphosphate 5-phosphatase (2); Multi-process regulation > phosphatidylinositol and inositol phosphate system > degradation > 5-phosphatase activities > type-IV inositol-polyphosphate 5-phosphatase (1)

Multi-process regulation > phosphatidylinositol and inositol phosphate system > degradation > 5-phosphatase activities > type-I inositol-polyphosphate 5-phosphatase (15):
- TPR.G18469
- TPR.G19185
- TPR.G19195
- TPR.G19694
- TPR.G21448
- TPR.G2243
- TPR.G25001
- TPR.G25702
- TPR.G26126
- TPR.G27535
- TPR.G29298
- TPR.G31704
- TPR.G32575
- TPR.G35529
- TPR.G38019

Multi-process regulation > phosphatidylinositol and inositol phosphate system > degradation > 5-phosphatase activities > type-II inositol-polyphosphate 5-phosphatase (2):
- TPR.G10535
- TPR.G5980

Multi-process regulation > phosphatidylinositol and inositol phosphate system > degradation > 5-phosphatase activities > type-IV inositol-polyphosphate 5-phosphatase (1):
TPR.G15733
